MapMan bin: RNA biosynthesis > DNA-dependent RNA polymerase (Pol) complexes
Species: Miscanthus sinensis
Database: MapMan bin assignment (PLAZA 5.0)
Identifier: 15.1
Parent bin: RNA biosynthesis
Child terms with annotated genes: RNA biosynthesis > DNA-dependent RNA polymerase (Pol) complexes > Pol I catalytic components (3); RNA biosynthesis > DNA-dependent RNA polymerase (Pol) complexes > Pol II catalytic components (3); RNA biosynthesis > DNA-dependent RNA polymerase (Pol) complexes > Pol III catalytic components (1); RNA biosynthesis > DNA-dependent RNA polymerase (Pol) complexes > Pol IV catalytic components (5); RNA biosynthesis > DNA-dependent RNA polymerase (Pol) complexes > Pol V catalytic components (6); RNA biosynthesis > DNA-dependent RNA polymerase (Pol) complexes > Pol I-V shared regulatory components (53)

RNA biosynthesis > DNA-dependent RNA polymerase (Pol) complexes > Pol I catalytic components (3):
- Misin17G222600
- Misin01G192800
- Misin02G183700

RNA biosynthesis > DNA-dependent RNA polymerase (Pol) complexes > Pol II catalytic components (3):
Misin06G251900, Misin01G133500, Misin07G171000

RNA biosynthesis > DNA-dependent RNA polymerase (Pol) complexes > Pol III catalytic components (1):
- Misin12G132100

RNA biosynthesis > DNA-dependent RNA polymerase (Pol) complexes > Pol IV catalytic components (5):
- Misin11G192200
- Misin11G231600
- Misin12G245400
- Misin12G193300
- Misin07G125900

RNA biosynthesis > DNA-dependent RNA polymerase (Pol) complexes > Pol V catalytic components (6):
- Misin06G389100
- Misin12G245400
- Misin11G231600
- Misin07G125900
- Misin08G049700
- Misin05G013400

RNA biosynthesis > DNA-dependent RNA polymerase (Pol) complexes > Pol I-V shared regulatory components (53):
- Misin06G295100
- Misin05G060800
- Misin09G106100
- Misin17G065900
- Misin08G011100
- Misin15G097100
- Misin01G008000
- Misin11G012300
- Misin12G013300
- Misin10G081300
- Misin14G013300
- Misin12G129300
- Misin10G181400
- Misin07G013700
- Misin03G332500
- Misin15G200500
- Misin17G163100
- Misin03G109900
- Misin17G133900
- Misin15G054800
- Misin04G002500
- Misin15G136800
- MisinT321200
- Misin12G023600
- Misin16G020000
- MisinT408900
- Misin11G120700
- Misin01G163600
- Misin12G008900
- Misin09G018900
- Misin14G125800
- Misin03G115100
- Misin16G166500
- Misin03G329400
- Misin04G118200
- Misin16G060000
- MisinT448300
- Misin15G056700
- Misin03G037700
- Misin05G178500
- Misin18G248200
- Misin09G210800
- Misin05G304700
- Misin04G136200
- Misin08G266400
- Misin19G242600
- Misin15G057100
- Misin16G020700
- Misin16G133500
- Misin14G057900
- Misin14G063800
- MisinT407600
- Misin03G105700
